# Pyrimidine metabolism - Aristaeella lactis
KEGG pathway alac00240
Organism: Aristaeella lactis (Prokaryotes > Bacteria > Clostridia > Aristaeella)
Derived from the reference map by orthology, which does not show that the pathway is active here.
Class: Metabolism > Nucleotide metabolism

## De novo pyrimidine biosynthesis, glutamine (+ PRPP) => UMP (module M00051, complete in this genome)
(1) L-Glutamine => Carbamoyl phosphate. 2 ATP + L-Glutamine + HCO3- + H2O <=> 2 ADP + Orthophosphate + L-Glutamate + Carbamoyl phosphate (R00575, EC 6.3.5.5). Catalysed by carbamoyl-phosphate synthase large subunit: carB (JYE50_06805), carB (JYE50_11920); carbamoyl-phosphate synthase small subunit: JYE50_06800.
(2) Carbamoyl phosphate => N-Carbamoyl-L-aspartate. Carbamoyl phosphate + L-Aspartate <=> Orthophosphate + N-Carbamoyl-L-aspartate (R01397, EC 2.1.3.2). Catalysed by aspartate carbamoyltransferase catalytic subunit: pyrB (JYE50_11895); aspartate carbamoyltransferase regulatory subunit: JYE50_11890.
(3) N-Carbamoyl-L-aspartate <=> (S)-Dihydroorotate. (S)-Dihydroorotate + H2O <=> N-Carbamoyl-L-aspartate (R01993, EC 3.5.2.3). Catalysed by dihydroorotase: JYE50_11925.
(4) (S)-Dihydroorotate <=> Orotate. (S)-Dihydroorotate + NAD+ <=> Orotate + H+ + NADH (R01869, EC 1.3.1.14). Catalysed by dihydroorotate dehydrogenase electron transfer subunit: JYE50_11915; dihydroorotate dehydrogenase (NAD+) catalytic subunit: JYE50_11910.
(5) Orotate + 5-Phospho-alpha-D-ribose 1-diphosphate <=> Orotidine 5'-phosphate. Orotidine 5'-phosphate + Diphosphate <=> Orotate + 5-Phospho-alpha-D-ribose 1-diphosphate (R01870, EC 2.4.2.10). Catalysed by orotate phosphoribosyltransferase: JYE50_15275, pyrE (JYE50_01955), JYE50_11900.
(6) Orotidine 5'-phosphate => UMP. Orotidine 5'-phosphate <=> UMP + CO2 (R00965, EC 4.1.1.23). Catalysed by orotidine-5'-phosphate decarboxylase: pyrF (JYE50_11905).

## Pyrimidine ribonucleotide biosynthesis, UMP => UDP/UTP,CDP/CTP (module M00052, partly present)
(1) UMP <=> UDP. ATP + UMP <=> ADP + UDP (R00158, EC 2.7.4.22). Catalysed by uridylate kinase: JYE50_15340.
(2) UDP <=> UTP. Reaction R00156. No gene is listed for this step.
(3) UTP => CTP. ATP + UTP + Ammonia <=> ADP + Orthophosphate + CTP (R00571, EC 6.3.4.2). Catalysed by CTP synthase: JYE50_14995. Alternatively: ATP + UTP + L-Glutamine + H2O <=> ADP + Orthophosphate + CTP + L-Glutamate (R00573, EC 6.3.4.2). Catalysed by CTP synthase: JYE50_14995.
(4) CTP <=> CDP. Reaction R00570. No gene is listed for this step.

## Pyrimidine deoxyribonucleotide biosynthesis, UDP => dTTP (module M00938, partly present)
(1) UDP => dUDP. Reaction R02018. No gene is listed for this step.
(2) dUDP <=> dUTP. Reaction R02331. No gene is listed for this step.
(3) dUTP => dUMP. dUTP + H2O <=> dUMP + Diphosphate (R02100, EC 3.6.1.23). Catalysed by dUTP diphosphatase: JYE50_10290.
(4) dUMP => dTMP. 5,10-Methylenetetrahydrofolate + dUMP + NADPH + H+ <=> Tetrahydrofolate + dTMP + NADP+ (R06613, EC 2.1.1.148). Catalysed by thymidylate synthase (FAD): JYE50_04035.
(5) dTMP => dTDP. ATP + dTMP <=> ADP + dTDP (R02094, EC 2.7.4.9). Catalysed by dTMP kinase: JYE50_11610.
(6) dTDP <=> dTTP. Reaction R02093. No gene is listed for this step.

## Further reactions
- Uracil <=> 5,6-Dihydrouracil. 5,6-Dihydrouracil + NAD+ <=> Uracil + NADH + H+ (R00977, EC 1.3.1.1). Catalysed by dihydropyrimidine dehydrogenase (NAD+) subunit PreA: preA (JYE50_14605).
- Thymine <=> (R)-5,6-Dihydrothymine. (R)-5,6-Dihydrothymine + NAD+ <=> Thymine + NADH + H+ (R11026, EC 1.3.1.1). Catalysed by dihydropyrimidine dehydrogenase (NAD+) subunit PreA: preA.
- Uracil => UMP. UMP + Diphosphate <=> Uracil + 5-Phospho-alpha-D-ribose 1-diphosphate (R00966, EC 2.4.2.9). Catalysed by uracil phosphoribosyltransferase: upp (JYE50_03655); pyrimidine operon attenuation protein / uracil phosphoribosyltransferase: pyrR (JYE50_04555).
- UMP => Uridine. UMP + H2O <=> Uridine + Orthophosphate (R00963, EC 3.1.3.5). Catalysed by 5'-nucleotidase: JYE50_01970; 5'-nucleotidase / UDP-sugar diphosphatase: JYE50_14130.
- Uridine => UMP. ATP + Uridine <=> ADP + UMP (R00964, EC 2.7.1.48). Catalysed by uridine kinase: JYE50_00480, udk (JYE50_05115).
- Uracil <=> Pseudouridine 5'-phosphate. Uracil + D-Ribose 5-phosphate <=> Pseudouridine 5'-phosphate + H2O (R01055, EC 4.2.1.70). Catalysed by pseudouridylate synthase: JYE50_00445.
- Uridine => UMP. UTP + Uridine <=> UDP + UMP (R00967). Catalysed by uridine kinase: JYE50_00480, udk.
- Uridine => UMP. GTP + Uridine <=> GDP + UMP (R00968, EC 2.7.1.48). Catalysed by uridine kinase: JYE50_00480, udk.
- Uridine => UMP. ITP + Uridine <=> IDP + UMP (R00970). Catalysed by uridine kinase: JYE50_00480, udk.
- Uridine <=> Uracil. Uridine + Orthophosphate <=> Uracil + alpha-D-Ribose 1-phosphate (R01876, EC 2.4.2.2). Catalysed by pyrimidine-nucleoside phosphorylase: JYE50_11645.
- Uridine => UMP. dGTP + Uridine <=> dGDP + UMP (R01880). Catalysed by uridine kinase: JYE50_00480, udk.
- Uridine => UMP. dTTP + Uridine <=> dTDP + UMP (R02097). Catalysed by uridine kinase: JYE50_00480, udk.
- Uridine => UMP. dCTP + Uridine <=> dCDP + UMP (R02327). Catalysed by uridine kinase: JYE50_00480, udk.
- Uridine => UMP. dUTP + Uridine <=> dUDP + UMP (R02332). Catalysed by uridine kinase: JYE50_00480, udk.
- dUMP => dUDP. ATP + dUMP <=> ADP + dUDP (R02098, EC 2.7.4.9). Catalysed by dTMP kinase: JYE50_11610.
- dUMP => Deoxyuridine. dUMP + H2O <=> Deoxyuridine + Orthophosphate (R02102, EC 3.1.3.5, 3.1.3.89). Catalysed by 5'-nucleotidase: JYE50_01970; 5'-deoxynucleotidase: yfbR (JYE50_00840); 5'-nucleotidase / UDP-sugar diphosphatase: JYE50_14130.
- Deoxyuridine => dUMP. ATP + Deoxyuridine <=> ADP + dUMP (R02099, EC 2.7.1.21). Catalysed by thymidine kinase: JYE50_12965.
- Deoxyuridine <=> Uracil. Deoxyuridine + Orthophosphate <=> Uracil + 2-Deoxy-D-ribose 1-phosphate (R02484, EC 2.4.2.2). Catalysed by pyrimidine-nucleoside phosphorylase: JYE50_11645.
- dTMP => Thymidine. dTMP + H2O <=> Thymidine + Orthophosphate (R01569, EC 3.1.3.5, 3.1.3.89). Catalysed by 5'-nucleotidase: JYE50_01970; 5'-deoxynucleotidase: yfbR; 5'-nucleotidase / UDP-sugar diphosphatase: JYE50_14130.
- Thymidine => dTMP. ATP + Thymidine <=> ADP + dTMP (R01567, EC 2.7.1.21). Catalysed by thymidine kinase: JYE50_12965.
- Thymidine <=> Thymine + 2-Deoxy-D-ribose 1-phosphate. Thymidine + Orthophosphate <=> Thymine + 2-Deoxy-D-ribose 1-phosphate (R01570, EC 2.4.2.2). Catalysed by pyrimidine-nucleoside phosphorylase: JYE50_11645.
- dTTP => dTMP. dTTP + H2O <=> dTMP + Diphosphate (R11323, EC 3.6.1.-). Catalysed by nucleoside triphosphate pyrophosphatase: maf (JYE50_04435).
- UTP => UMP. UTP + H2O <=> UMP + Diphosphate (R00662, EC 3.6.1.-). Catalysed by nucleoside triphosphate pyrophosphatase: maf.
- UTP => dUTP. UTP + Formate <=> dUTP + CO2 + H2O (R11635, EC 1.1.98.6). Catalysed by ribonucleoside-triphosphate reductase (formate): JYE50_13425.
- CTP => CMP. CTP + H2O <=> CMP + Diphosphate (R00515, EC 3.6.1.-). Catalysed by nucleoside triphosphate pyrophosphatase: maf.
- Cytosine <=> Cytidine. Cytidine + Orthophosphate <=> Cytosine + alpha-D-Ribose 1-phosphate (R02296, EC 2.4.2.2). Catalysed by pyrimidine-nucleoside phosphorylase: JYE50_11645.
- Cytidine => CMP. ATP + Cytidine <=> ADP + CMP (R00513, EC 2.7.1.48). Catalysed by uridine kinase: JYE50_00480, udk.
- CMP => Cytidine. CMP + H2O <=> Cytidine + Orthophosphate (R00511, EC 3.1.3.5). Catalysed by 5'-nucleotidase: JYE50_01970; 5'-nucleotidase / UDP-sugar diphosphatase: JYE50_14130.
- Cytidine => CMP. UTP + Cytidine <=> UDP + CMP (R00516). Catalysed by uridine kinase: JYE50_00480, udk.
- CMP <=> CDP. ATP + CMP <=> ADP + CDP (R00512, EC 2.7.4.25). Catalysed by CMP/dCMP kinase: JYE50_00850.
- dCTP => dCMP. dCTP + H2O <=> dCMP + Diphosphate (R01668, EC 3.6.1.12). Catalysed by dCTP diphosphatase: JYE50_01975.
- dCMP => dUMP. dCMP + H2O <=> dUMP + Ammonia (R01663, EC 3.5.4.12). Catalysed by dCMP deaminase: JYE50_07365.
- dCMP => Deoxycytidine. dCMP + H2O <=> Deoxycytidine + Orthophosphate (R01664, EC 3.1.3.5, 3.1.3.89). Catalysed by 5'-nucleotidase: JYE50_01970; 5'-deoxynucleotidase: yfbR; 5'-nucleotidase / UDP-sugar diphosphatase: JYE50_14130.
- dCMP <=> dCDP. ATP + dCMP <=> ADP + dCDP (R01665, EC 2.7.4.25). Catalysed by CMP/dCMP kinase: JYE50_00850.
- Cytidine => CMP. GTP + Cytidine <=> GDP + CMP (R00517, EC 2.7.1.48). Catalysed by uridine kinase: JYE50_00480, udk.
- Cytidine => CMP. dATP + Cytidine <=> dADP + CMP (R01548). Catalysed by uridine kinase: JYE50_00480, udk.
- Cytidine => CMP. dGTP + Cytidine <=> dGDP + CMP (R02091). Catalysed by uridine kinase: JYE50_00480, udk.
- Cytidine => CMP. dCTP + Cytidine <=> dCDP + CMP (R02371). Catalysed by uridine kinase: JYE50_00480, udk.
- Cytidine => CMP. dUTP + Cytidine <=> dUDP + CMP (R02372). Catalysed by uridine kinase: JYE50_00480, udk.
- CTP => dCTP. CTP + Formate <=> dCTP + CO2 + H2O (R11636, EC 1.1.98.6). Catalysed by ribonucleoside-triphosphate reductase (formate): JYE50_13425.
- Pseudouridine => Pseudouridine 5'-phosphate. ATP + Pseudouridine <=> ADP + Pseudouridine 5'-phosphate (R03315, EC 2.7.1.83). Catalysed by pseudouridine kinase: JYE50_00450.

## Compounds on the reference map, across all species
UDP; DNA; RNA; CMP; CTP; L-Glutamine; UTP; Urea; beta-Alanine; UMP; Uracil; CDP; 5-Phospho-alpha-D-ribose 1-diphosphate; Carbamoyl phosphate; Thymine; Thymidine; 3-Oxopropanoate; dCMP; Orotate; Uridine; (S)-Dihydroorotate; dTDP; dTMP; dUMP; Cytosine; Malonate; 5,6-Dihydrouracil; N-Carbamoyl-L-aspartate; dCTP; dTTP; dUTP; Cytidine; Deoxyuridine; 2-Deoxy-D-ribose 1-phosphate; dCDP; Barbiturate; Deoxycytidine; 3',5'-Cyclic CMP; 3-Hydroxypropanoate; Orotidine 5'-phosphate; Pseudouridine 5'-phosphate; (R)-3-Amino-2-methylpropanoate; dUDP; 3'-UMP; Carbamate; Pseudouridine; Methylmalonate; 2',3'-Cyclic CMP; 2',3'-Cyclic UMP; 5-Methylcytosine; 3-Ureidopropionate; 5-Hydroxymethyldeoxycytidylate; 5-Methylbarbiturate; 3'-CMP; P1,P4-Bis(5'-uridyl) tetraphosphate; 2'-Deoxy-5-hydroxymethylcytidine-5'-diphosphate; 2'-Deoxy-5-hydroxymethylcytidine-5'-triphosphate; 3-Oxo-3-ureidopropanoate; (Z)-3-Ureidoacrylate peracid; (Z)-3-Peroxyaminoacrylate; Aminoacrylate; Ureidoacrylate; 3-Oxo-3-ureidoisobutyrate; (R)-5,6-Dihydrothymine; (R)-3-Ureidoisobutyrate; 3',5'-Cyclic UMP

## Modules complete in this genome
- De novo pyrimidine biosynthesis, glutamine (+ PRPP) => UMP (M00051)

## Related pathways
- Pentose phosphate pathway; Arginine biosynthesis; Alanine, aspartate and glutamate metabolism; Valine, leucine and isoleucine degradation
